Organism: Desulfoplanes formicivorans. Proteins placed by automatic annotation (unreviewed entries).

Member: molybdopterin synthase (EC 2.8.1.12). Genes: DPF_2035 (A0A194AGV7)
  2 [molybdopterin-synthase sulfur-carrier protein]-C-terminal-Gly-aminoethanethioate + cyclic pyranopterin phosphate + H2O = molybdopterin + 2 [molybdopterin-synthase sulfur-carrier protein]-C-terminal Gly-Gly + 2 H(+) [RHEA:26333]
Member: molybdopterin adenylyltransferase (EC 2.7.7.75). Genes: DPF_1360 (A0A194AHU7)
  molybdopterin + ATP + H(+) = adenylyl-molybdopterin + diphosphate [RHEA:31331]
Member: molybdopterin molybdotransferase (EC 2.10.1.1). Genes: DPF_1525 (A0A194AHK0), DPF_1526 (A0A194AJ81)
  adenylyl-molybdopterin + molybdate = Mo-molybdopterin + AMP + H(+) [RHEA:35047]
Member: GTP 3',8-cyclase (EC 4.1.99.22). Genes: moaA (DPF_1923, A0A194AGK1)
  GTP + AH2 + S-adenosyl-L-methionine = (8S)-3',8-cyclo-7,8-dihydroguanosine 5'-triphosphate + 5'-deoxyadenosine + L-methionine + A + H(+) [RHEA:49576]
Member: cyclic pyranopterin monophosphate synthase (EC 4.6.1.17). Genes: moaC (DPF_1758, A0A194AI83)
  (8S)-3',8-cyclo-7,8-dihydroguanosine 5'-triphosphate = cyclic pyranopterin phosphate + diphosphate [RHEA:49580]

Pathway: molybdopterin biosynthesis (cofactor biosynthesis) in Desulfoplanes formicivorans.
